Organism: Flavobacterium bizetiae. Proteins placed by automatic annotation (unreviewed entries).

Sub-pathway: 7,8-diaminononanoate from 8-amino-7-oxononanoate (SAM route)
Step 1 of 1: adenosylmethionine--8-amino-7-oxononanoate transaminase (EC 2.6.1.62). Genes: bioA (FLA105534_00607, A0A6J4G8J6)
  (8S)-8-amino-7-oxononanoate + S-adenosyl-L-methionine = S-adenosyl-4-methylsulfanyl-2-oxobutanoate + (7R,8S)-7,8-diammoniononanoate [RHEA:16861]

Sub-pathway: biotin from 7,8-diaminononanoate
Step 1 of 2: dethiobiotin synthase (EC 6.3.3.3). Genes: bioD (FLA105534_00608, A0A6J4GBH2)
  (7R,8S)-7,8-diammoniononanoate + CO2 + ATP = (4R,5S)-dethiobiotin + ADP + phosphate + 3 H(+) [RHEA:15805]
  (7R,8S)-8-amino-7-(carboxyamino)nonanoate + ATP = (4R,5S)-dethiobiotin + ADP + phosphate + H(+) [RHEA:63684]
Step 2 of 2: biotin synthase (EC 2.8.1.6). Genes: bioB (FLA105534_01938, A0A6J4GKV0)
  (4R,5S)-dethiobiotin + (sulfur carrier)-SH + 2 reduced [2Fe-2S]-[ferredoxin] + 2 S-adenosyl-L-methionine = (sulfur carrier)-H + biotin + 2 5'-deoxyadenosine + 2 L-methionine + 2 oxidized [2Fe-2S]-[ferredoxin] [RHEA:22060]

Pathway: biotin biosynthesis (cofactor biosynthesis) in Flavobacterium bizetiae.
